Organism: Spirodela polyrhiza
Source: MapMan bin assignment (MapMan store resource 545)

Genes assigned to this bin (6):
spipo0g0127500, spipo12g0009600, spipo4g0106800, spipo11g0049700, spipo15g0027900, spipo28g0003500

MapMan bin: Phytohormone action > signalling peptides > CRP (cysteine-rich-peptide) category > GASA/GAST-peptide activity > GASA-precursor polypeptide
Identifier: 11.10.2.1.1
Parent bin: Phytohormone action > signalling peptides > CRP (cysteine-rich-peptide) category > GASA/GAST-peptide activity
